Organism: Homo sapiens
Evidence: text mining, prediction, high-throughput screens or automatic expansion of pathway diagrams; not curated as such by hand

Text-mined or predicted regulation:
CEBPB (CCAAT/enhancer-binding protein beta) induces transcription of [this gene product] [ExTRI; PMID 17583490]
HNF4G (Hepatocyte nuclear factor 4-gamma) induces transcription of [this gene product] [GEREDB; PMID 16901934]
SP1 (Transcription factor Sp1) induces transcription of [this gene product] [ExTRI; PMID 15731358]
SREBF1 (Sterol regulatory element-binding protein 1) induces transcription of [this gene product] [GEREDB; PMID 16901934]
Transcription factors without a cited paper, each regulates transcription of [this gene product]: CEBPA, CTCF, STAT1, TFAP2C [PAZAR, DoRothEA confidence D]; STAT3 [ENCODE-proximal]

Target: HSD17B7
Identifier: P56937
Protein name: 3-keto-steroid reductase/17-beta-hydroxysteroid dehydrogenase 7